Roseitalea-porphyridii (paromita98/RECONSTRUCTION-OF-GENOME-SCALE-METABOLIC-MODEL): suberin monomers biosynthesis
Organism: Roseitalea porphyridii
54 reactions and 2 genes.

1. L-phenylalanine ammonia-lyase (trans-cinnamate-forming), EC 4.3.1.23, 4.3.1.25
   L-Phenylalanine → NH3 + (E)-Cinnamate  (cytosol)

2. trans-Cinnamate:CoA ligase (AMP-forming), EC 6.2.1.12
   ATP + CoA + (E)-Cinnamate → PPi + H+ + AMP + Cinnamoyl-CoA  (cytosol)

3. Butanoate:CoA ligase (AMP-forming), EC 6.2.1.3
   ATP + CoA + Butyrate → PPi + H+ + AMP + Butyryl-CoA  (cytosol)

4. 4-Coumarate:CoA ligase (AMP-forming), EC 6.2.1.12
   ATP + CoA + 4-Coumarate → PPi + H+ + AMP + 4-Coumaroyl-CoA  (cytosol)

5. Caffeate:CoA ligase (AMP-forming), EC 6.2.1.12
   ATP + CoA + Caffeate → PPi + H+ + AMP + Caffeoyl-CoA  (cytosol)

6. Ferulate:CoA ligase (AMP-forming), EC 6.2.1.34
   ATP + CoA + Ferulate → PPi + H+ + AMP + Feruloyl-CoA  (cytosol)
   Genes: NZ_CP036532_1_441983_443503 or NZ_CP036532_1_918127_916604

7. Sinapate:CoA ligase (AMP-forming), EC 6.2.1.12
   ATP + CoA + Sinapate → PPi + H+ + AMP + Sinapoyl-CoA  (cytosol)

8. 4-coumarate:CoA ligase (AMP-forming), EC 6.2.1.12
   ATP + CoA + 5-Hydroxyferulate → PPi + AMP + 5-Hydroxyferuloyl-CoA  (cytosol)

9. FACOAL140(ISO), EC 6.2.1.3
   ATP + CoA + fa1 → PPi + AMP + fa1coa  (cytosol)

10. FACOAL150(anteiso), EC 6.2.1.3
   ATP + CoA + fa4 → PPi + AMP + fa4coa  (cytosol)

11. FACOAL150(ISO), EC 6.2.1.3
   ATP + CoA + fa3 → PPi + AMP + fa3coa  (cytosol)

12. FACOAL160(ISO), EC 6.2.1.3
   ATP + CoA + fa6 → PPi + AMP + fa6coa  (cytosol)

13. FACOAL170(anteiso), EC 6.2.1.3
   ATP + CoA + fa12 → PPi + AMP + fa12coa  (cytosol)

14. FACOAL170(ISO), EC 6.2.1.3
   ATP + CoA + fa11 → PPi + AMP + fa11coa  (cytosol)

15. fatty-acid-CoA ligase (decanoate transport via vectoral Co-A coupling), EC 6.2.1.3
   ATP [cytosol] + CoA [cytosol] + H+ [extracellular space] + Decanoate [extracellular space] → PPi [cytosol] + 2 H+ [cytosol] + AMP [cytosol] + Decanoyl-CoA [cytosol]

16. decanoyl-CoA hydrolase, EC 3.1.2.2
   H2O + Decanoyl-CoA → H+ + CoA + Decanoate  (cytosol)

17. fatty-acid--CoA ligase (decanoate), peroxisomal, EC 6.2.1.3
   ATP + CoA + Decanoate → PPi + H+ + AMP + Decanoyl-CoA  (cytosol)

18. fatty-acid-CoA ligase (dodecanoate transport via vectoral Co-A coupling), EC 6.2.1.3
   ATP [cytosol] + CoA [cytosol] + H+ [extracellular space] + ddca [extracellular space] → PPi [cytosol] + 2 H+ [cytosol] + AMP [cytosol] + Lauroyl-CoA [cytosol]

19. lauroyl-CoA hydrolase, EC 3.1.2.2
   H2O + Lauroyl-CoA → H+ + CoA + ddca  (cytosol)

20. acyl-coenzyme A ligase, EC 6.2.1.3
   ATP + CoA + ddca → PPi + H+ + AMP + Lauroyl-CoA  (cytosol)

21. fatty-acid-CoA ligase (tetradecanoate transport via vectoral Co-A coupling), EC 6.2.1.3
   ATP [cytosol] + CoA [cytosol] + H+ [extracellular space] + Myristic acid [extracellular space] → PPi [cytosol] + 2 H+ [cytosol] + AMP [cytosol] + Myristoyl-CoA [cytosol]

22. myristoyl-CoA hydrolase, EC 3.1.2.2
   H2O + Myristoyl-CoA → H+ + CoA + Myristic acid  (cytosol)

23. acyl-coenzyme A ligase, EC 6.2.1.3
   ATP + CoA + Myristic acid → PPi + H+ + AMP + Myristoyl-CoA  (cytosol)

24. fatty-acid-CoA ligase (tetradecenoate transport via vectoral Co-A coupling), EC 6.2.1.3
   ATP [cytosol] + CoA [cytosol] + H+ [extracellular space] + tetradecenoate [extracellular space] → PPi [cytosol] + H+ [cytosol] + AMP [cytosol] + Tetradecenoyl-CoA [cytosol]

25. fatty-acid-CoA ligase (hexadecanoate transport via vectoral Co-A coupling), EC 6.2.1.3
   ATP [cytosol] + CoA [cytosol] + H+ [extracellular space] + Palmitate [extracellular space] → PPi [cytosol] + 2 H+ [cytosol] + AMP [cytosol] + Palmitoyl-CoA [cytosol]

26. Palmitoyl-CoA hydrolase, EC 3.1.2.2
   H2O + Palmitoyl-CoA → H+ + CoA + Palmitate  (cytosol)

27. Palmitate:CoA ligase (AMP-forming), EC 6.2.1.3
   ATP + CoA + Palmitate → PPi + H+ + AMP + Palmitoyl-CoA  (cytosol)

28. fatty-acid-CoA ligase (hexadecenoate transport via vectoral Co-A coupling), EC 6.2.1.3
   ATP [cytosol] + CoA [cytosol] + H+ [extracellular space] + hexadecenoate [extracellular space] → PPi [cytosol] + H+ [cytosol] + AMP [cytosol] + Hexadecenoyl-CoA [cytosol]

29. fatty-acid-CoA ligase (octadecanoate transport via vectoral Co-A coupling), EC 6.2.1.3
   ATP [cytosol] + CoA [cytosol] + H+ [extracellular space] + ocdca [extracellular space] → PPi [cytosol] + 2 H+ [cytosol] + AMP [cytosol] + strcoa [cytosol]

30. Stearoyl-CoA hydrolase, EC 3.1.2.2
   H2O + strcoa → H+ + CoA + ocdca  (cytosol)

31. acyl-coenzyme A ligase, EC 6.2.1.3
   ATP + CoA + ocdca → PPi + H+ + AMP + strcoa  (cytosol)

32. fatty-acid-CoA ligase (octadecenoate transport via vectoral Co-A coupling), EC 6.2.1.3
   ATP [cytosol] + CoA [cytosol] + H+ [extracellular space] + octadecenoate [extracellular space] → PPi [cytosol] + H+ [cytosol] + AMP [cytosol] + Octadecenoyl-CoA [cytosol]

33. fatty-acid-CoA ligase (hexanoate transport via vectoral Co-A coupling), EC 6.2.1.3
   ATP [cytosol] + CoA [cytosol] + H+ [extracellular space] + Hexanoate [extracellular space] → PPi [cytosol] + 2 H+ [cytosol] + AMP [cytosol] + Hexanoyl-CoA [cytosol]

34. fatty-acid-CoA ligase (octanoate transport via vectoral Co-A coupling), EC 6.2.1.3
   ATP [cytosol] + CoA [cytosol] + H+ [extracellular space] + octanoate [extracellular space] → PPi [cytosol] + 2 H+ [cytosol] + AMP [cytosol] + Octanoyl-CoA [cytosol]

35. octanoyl-CoA ligase, EC 6.2.1.3
   ATP + CoA + octanoate → PPi + H+ + AMP + Octanoyl-CoA  (cytosol)

36. fatty-acid--CoA ligase (octadecynoate), EC 6.2.1.3
   ATP + CoA + octadecynoate → PPi + AMP + Octadecynoyl-CoA  (cytosol)

37. fatty-acid--CoA ligase (Iso-C16:1), EC 6.2.1.3
   ATP + CoA + Fatty acid (Iso-C16:1) ⇌ PPi + H+ + AMP + Iso-C16:1 CoA  (cytosol)

38. fatty-acid--CoA ligase (anteiso-C17:1), EC 6.2.1.3
   ATP + CoA + Fatty acid (Anteiso-C17:1) ⇌ PPi + H+ + AMP + Anteiso-C17:1 CoA  (cytosol)

39. fatty-acid--CoA ligase (Iso-C17:1), EC 6.2.1.3
   ATP + CoA + Fatty acid (Iso-C17:1) ⇌ PPi + H+ + AMP + Iso-C17:1 CoA  (cytosol)

40. fatty-acid--CoA ligase (Iso-C14:0), EC 6.2.1.3
   ATP + CoA + fa1 → PPi + AMP + Iso-C14:0 CoA  (cytosol)

41. fatty-acid--CoA ligase (anteiso-C15:0), EC 6.2.1.3
   ATP + CoA + fa4 → PPi + AMP + Anteiso-C15:0 CoA  (cytosol)

42. fatty-acid--CoA ligase (Iso-C15:0), EC 6.2.1.3
   ATP + CoA + fa3 → PPi + AMP + Iso-C15:0 CoA  (cytosol)

43. fatty-acid--CoA ligase (Iso-C16:0), EC 6.2.1.3
   ATP + CoA + fa6 → PPi + AMP + Iso-C16:0 CoA  (cytosol)

44. fatty-acid--CoA ligase (Iso-C17:0), EC 6.2.1.3
   ATP + CoA + fa11 → PPi + AMP + Iso-C17:0 CoA  (cytosol)

45. Icosanoyl-CoA hydrolase, EC 3.1.2.2
   H2O + Icosanoyl-CoA → 2 H+ + CoA + Arachidic acid  (cytosol)

46. Oleoyl-CoA hydrolase, EC 3.1.2.2
   H2O + Oleoyl-CoA → H+ + CoA + Oleate  (cytosol)

47. acyl coa transferase (c18:1(c9)), EC 6.2.1.3
   ATP + CoA + Oleate → PPi + H+ + AMP + cis-octadec-9-enoyl-coa  (cytosol)

48. Linoleoyl-CoA hydrolase, EC 3.1.2.2
   H2O + Linoleoyl-CoA → 2 H+ + CoA + Linoleate  (cytosol)

49. rxn11713, EC 3.1.2.2
   H2O + alpha-Linolenoyl-CoA → 2 H+ + CoA + Linolenate  (cytosol)

50. rxn11714, EC 3.1.2.2
   H2O + (5Z,8Z,11Z,14Z,17Z)-Icosapentaenoyl-CoA → 2 H+ + CoA + Eicosapentaenoic acid  (cytosol)

51. rxn11715, EC 3.1.2.2
   H2O + (4Z,7Z,10Z,13Z,16Z,19Z)-Docosahexaenoyl-CoA → 2 H+ + CoA + Docosahexaenoic acid  (cytosol)

52. rxn11716, EC 3.1.2.2
   H2O + gamma-Linolenoyl-CoA → 2 H+ + CoA + Gamolenic acid  (cytosol)

53. rxn11717, EC 3.1.2.2
   H2O + 8,11,14-Icosatrienoyl-CoA → 2 H+ + CoA + 8,11,14-Icosatrienoate  (cytosol)

54. rxn11718, EC 3.1.2.2
   H2O + Arachidonyl-CoA → 2 H+ + CoA + Arachidonate  (cytosol)

Genes: NZ_CP036532_1_441983_443503, NZ_CP036532_1_918127_916604